A KEGG organism pathway
Organism: Leptospira kmetyi (Prokaryotes > Bacteria > Spirochaetota > Leptospira)
Projected from a reference pathway through KEGG orthologs, so not all of it need apply to this organism.

## Reaction sequence 1
Step 1: L-Aspartate => 4-Phospho-L-aspartate. ATP + L-Aspartate <=> ADP + 4-Phospho-L-aspartate (R00480, EC 2.7.2.4). Catalysed by aspartate kinase: EFP84_14000.
Step 2: 4-Phospho-L-aspartate => L-Aspartate 4-semialdehyde. L-Aspartate 4-semialdehyde + Orthophosphate + NADP+ <=> 4-Phospho-L-aspartate + NADPH + H+ (R02291, EC 1.2.1.11). Catalysed by aspartate-semialdehyde dehydrogenase: asd (EFP84_19735).
Step 3: L-Aspartate 4-semialdehyde => (2S,4S)-4-Hydroxy-2,3,4,5-tetrahydrodipicolinate. L-Aspartate 4-semialdehyde + Pyruvate <=> (2S,4S)-4-Hydroxy-2,3,4,5-tetrahydrodipicolinate + H2O (R10147, EC 4.3.3.7). Catalysed by 4-hydroxy-tetrahydrodipicolinate synthase: EFP84_16995.
Step 4: (2S,4S)-4-Hydroxy-2,3,4,5-tetrahydrodipicolinate => 2,3,4,5-Tetrahydrodipicolinate. 2,3,4,5-Tetrahydrodipicolinate + NAD+ + H2O <=> (2S,4S)-4-Hydroxy-2,3,4,5-tetrahydrodipicolinate + NADH + H+ (R04198, EC 1.17.1.8). Catalysed by 4-hydroxy-tetrahydrodipicolinate reductase: EFP84_17000. Alternatively: 2,3,4,5-Tetrahydrodipicolinate + NADP+ + H2O <=> (2S,4S)-4-Hydroxy-2,3,4,5-tetrahydrodipicolinate + NADPH + H+ (R04199, EC 1.17.1.8). Catalysed by 4-hydroxy-tetrahydrodipicolinate reductase: EFP84_17000.
Step 5: 2,3,4,5-Tetrahydrodipicolinate <=> LL-2,6-Diaminoheptanedioate. LL-2,6-Diaminoheptanedioate + 2-Oxoglutarate <=> 2,3,4,5-Tetrahydrodipicolinate + L-Glutamate + H2O (R07613, EC 2.6.1.83). Catalysed by LL-diaminopimelate aminotransferase: EFP84_16805.
Step 6: LL-2,6-Diaminoheptanedioate <=> meso-2,6-Diaminoheptanedioate (R02735, EC 5.1.1.7). Catalysed by diaminopimelate epimerase: EFP84_11235.
Step 7: meso-2,6-Diaminoheptanedioate => L-Lysine. meso-2,6-Diaminoheptanedioate <=> L-Lysine + CO2 (R00451, EC 4.1.1.20). Catalysed by diaminopimelate decarboxylase: EFP84_07145.

## Further reactions
  2-Oxoadipate <=> L-2-Aminoadipate. L-2-Aminoadipate + 2-Oxoglutarate <=> 2-Oxoadipate + L-Glutamate (R01939, EC 2.6.1.39). Catalysed by 2-aminoadipate transaminase: EFP84_12085.
  N-Succinyl-2-L-amino-6-oxoheptanedioate <=> N-Succinyl-LL-2,6-diaminoheptanedioate. N-Succinyl-LL-2,6-diaminoheptanedioate + 2-Oxoglutarate <=> N-Succinyl-2-L-amino-6-oxoheptanedioate + L-Glutamate (R04475, EC 2.6.1.17). Catalysed by acetylornithine/N-succinyldiaminopimelate aminotransferase: EFP84_01380.
  meso-2,6-Diaminoheptanedioate => UDP-N-acetylmuramoyl-L-alanyl-gamma-D-glutamyl-meso-2,6-diaminopimelate. ATP + UDP-N-acetylmuramoyl-L-alanyl-D-glutamate + meso-2,6-Diaminoheptanedioate <=> ADP + Orthophosphate + UDP-N-acetylmuramoyl-L-alanyl-gamma-D-glutamyl-meso-2,6-diaminopimelate (R02788, EC 6.3.2.13). Catalysed by UDP-N-acetylmuramoyl-L-alanyl-D-glutamate--2,6-diaminopimelate ligase: EFP84_15260.
  UDP-N-acetylmuramoyl-L-alanyl-gamma-D-glutamyl-meso-2,6-diaminopimelate => UDP-N-acetylmuramoyl-L-alanyl-D-glutamyl-6-carboxy-L-lysyl-D-alanyl-D-alanine. ATP + UDP-N-acetylmuramoyl-L-alanyl-gamma-D-glutamyl-meso-2,6-diaminopimelate + D-Alanyl-D-alanine <=> ADP + Orthophosphate + UDP-N-acetylmuramoyl-L-alanyl-D-glutamyl-6-carboxy-L-lysyl-D-alanyl-D-alanine (R04617, EC 6.3.2.10). Catalysed by UDP-N-acetylmuramoyl-tripeptide--D-alanyl-D-alanine ligase: EFP84_06245.
  L-Homoserine <=> L-Aspartate 4-semialdehyde. L-Homoserine + NAD+ <=> L-Aspartate 4-semialdehyde + NADH + H+ (R01773, EC 1.1.1.3). Catalysed by homoserine dehydrogenase: EFP84_09055.
  L-Homoserine <=> L-Aspartate 4-semialdehyde. L-Homoserine + NADP+ <=> L-Aspartate 4-semialdehyde + NADPH + H+ (R01775, EC 1.1.1.3). Catalysed by homoserine dehydrogenase: EFP84_09055.

The pathway described above: Lysine biosynthesis - Leptospira kmetyi
KEGG pathway lkm00300
Class: Metabolism > Amino acid metabolism

## Modules complete in this genome
  Lysine biosynthesis, DAP aminotransferase pathway, aspartate => lysine (M00527)
